S-adenosyl-L-methionine biosynthesis in Cryobacterium luteum

Class: Amino-acid biosynthesis. Proteins placed by automatic annotation (unreviewed entries).

Sub-pathway: S-adenosyl-L-methionine from L-methionine
Step 1 of 1: methionine adenosyltransferase (EC 2.5.1.6). Genes: metK (E3O10_05560, A0A1H8CZ68)
  L-methionine + ATP + H2O = S-adenosyl-L-methionine + phosphate + diphosphate [RHEA:21080]
